Organism: Sagittula marina. Proteins placed by automatic annotation (unreviewed entries).

Other members. Genes: acpP (GGQ68_001925, A0A7W6GSB4)

Pathway: KDO(2)-lipid A biosynthesis (glycolipid biosynthesis) in Sagittula marina.
